# Primary bile acid biosynthesis - Chlorocebus sabaeus (green monkey)
KEGG pathway csab00120
Organism: Chlorocebus sabaeus (green monkey) (Eukaryotes > Animals > Mammals > Primates)
Genes are placed on KEGG's reference pathway by orthology. The organism may not use every step.
Class: Metabolism > Lipid metabolism

Bile acid biosynthesis, cholesterol => cholate/chenodeoxycholate (module M00104, complete in this genome)
1) Cholesterol => 7alpha-Hydroxycholesterol. Cholesterol + Oxygen + [Reduced NADPH---hemoprotein reductase] <=> 7alpha-Hydroxycholesterol + [Oxidized NADPH---hemoprotein reductase] + H2O (R01463, EC 1.14.14.23). Catalysed by cholesterol 7alpha-monooxygenase: CYP7A1 (103236848).
2) 7alpha-Hydroxycholesterol => 7alpha-Hydroxycholest-4-en-3-one. 7alpha-Hydroxycholesterol + NAD+ <=> 7alpha-Hydroxycholest-4-en-3-one + NADH + H+ (R04263, EC 1.1.1.181). Catalysed by cholest-5-ene-3beta,7alpha-diol 3beta-dehydrogenase: HSD3B7 (103231160).
3) 7alpha-Hydroxycholest-4-en-3-one => 4-Cholesten-7alpha,12alpha-diol-3-one. 7alpha-Hydroxycholest-4-en-3-one + [Reduced NADPH---hemoprotein reductase] + Oxygen <=> 4-Cholesten-7alpha,12alpha-diol-3-one + [Oxidized NADPH---hemoprotein reductase] + H2O (R04826, EC 1.14.14.139). Catalysed by sterol 12-alpha-hydroxylase: CYP8B1 (103227471).
4) 4-Cholesten-7alpha,12alpha-diol-3-one => 7alpha,12alpha-Dihydroxy-5beta-cholestan-3-one. 7alpha,12alpha-Dihydroxy-5beta-cholestan-3-one + NADP+ <=> 4-Cholesten-7alpha,12alpha-diol-3-one + NADPH + H+ (R04823, EC 1.3.1.3). Catalysed by 3-oxo-5-beta-steroid 4-dehydrogenase: AKR1D1 (103226977).
5) 7alpha,12alpha-Dihydroxy-5beta-cholestan-3-one => 3alpha,7alpha,12alpha-Trihydroxy-5beta-cholestane. 3alpha,7alpha,12alpha-Trihydroxy-5beta-cholestane + NAD+ <=> 7alpha,12alpha-Dihydroxy-5beta-cholestan-3-one + NADH + H+ (R04824, EC 1.1.1.50). Catalysed by 3alpha-hydroxysteroid 3-dehydrogenase / chlordecone reductase: AKR1C4 (103237814). Alternatively: 3alpha,7alpha,12alpha-Trihydroxy-5beta-cholestane + NADP+ <=> 7alpha,12alpha-Dihydroxy-5beta-cholestan-3-one + NADPH + H+ (R04825, EC 1.1.1.50). Catalysed by 3alpha-hydroxysteroid 3-dehydrogenase / chlordecone reductase: AKR1C4.
6) 3alpha,7alpha,12alpha-Trihydroxy-5beta-cholestane => 3alpha,7alpha,12alpha,26-Tetrahydroxy-5beta-cholestane. 3alpha,7alpha,12alpha-Trihydroxy-5beta-cholestane + Oxygen + 2 H+ + 2 Reduced adrenal ferredoxin <=> 3alpha,7alpha,12alpha,26-Tetrahydroxy-5beta-cholestane + H2O + 2 Oxidized adrenal ferredoxin (R04807, EC 1.14.15.15). Catalysed by cholestanetriol 26-monooxygenase: CYP27A1 (103217882).
7) 3alpha,7alpha,12alpha,26-Tetrahydroxy-5beta-cholestane <=> 3alpha,7alpha,12alpha-Trihydroxy-5beta-cholestan-26-al (R08759, EC 1.14.15.15). Catalysed by cholestanetriol 26-monooxygenase: CYP27A1.
8) 3alpha,7alpha,12alpha-Trihydroxy-5beta-cholestan-26-al => 3alpha,7alpha,12alpha-Trihydroxy-5beta-cholestanoate. 3alpha,7alpha,12alpha-Trihydroxy-5beta-cholestan-26-al + Oxygen + 2 H+ + 2 Reduced adrenal ferredoxin <=> 3alpha,7alpha,12alpha-Trihydroxy-5beta-cholestanoate + H2O + 2 Oxidized adrenal ferredoxin (R08761, EC 1.14.15.15). Catalysed by cholestanetriol 26-monooxygenase: CYP27A1.
9) 3alpha,7alpha,12alpha-Trihydroxy-5beta-cholestanoate => (25R)-3alpha,7alpha,12alpha-Trihydroxy-5beta-cholestan-26-oyl-CoA. 3alpha,7alpha,12alpha-Trihydroxy-5beta-cholestanoate + ATP + CoA <=> (25R)-3alpha,7alpha,12alpha-Trihydroxy-5beta-cholestan-26-oyl-CoA + AMP + Diphosphate (R08733, EC 6.2.1.7). Catalysed by solute carrier family 27 (fatty acid transporter), member 5: SLC27A5 (103235458).
10) (25R)-3alpha,7alpha,12alpha-Trihydroxy-5beta-cholestan-26-oyl-CoA <=> (25S)-3alpha,7alpha,12alpha-Trihydroxy-5beta-cholestan-26-oyl-CoA (R08734, EC 5.1.99.4). Catalysed by alpha-methylacyl-CoA racemase: AMACR (103215110).
11) (25S)-3alpha,7alpha,12alpha-Trihydroxy-5beta-cholestan-26-oyl-CoA => (24E)-3alpha,7alpha,12alpha-Trihydroxy-5beta-cholest-24-enoyl-CoA. (25S)-3alpha,7alpha,12alpha-Trihydroxy-5beta-cholestan-26-oyl-CoA + Acceptor <=> (24E)-3alpha,7alpha,12alpha-Trihydroxy-5beta-cholest-24-enoyl-CoA + Reduced acceptor (R08735, EC 1.17.99.3). Catalysed by 3alpha,7alpha,12alpha-trihydroxy-5beta-cholestanoyl-CoA 24-hydroxylase: ACOX2 (103227815).
12) (24E)-3alpha,7alpha,12alpha-Trihydroxy-5beta-cholest-24-enoyl-CoA => (24R,25R)-3alpha,7alpha,12alpha,24-Tetrahydroxy-5beta-cholestanoyl-CoA. (24R,25R)-3alpha,7alpha,12alpha,24-Tetrahydroxy-5beta-cholestanoyl-CoA <=> (24E)-3alpha,7alpha,12alpha-Trihydroxy-5beta-cholest-24-enoyl-CoA + H2O (R04813, EC 4.2.1.107). Catalysed by (3R)-3-hydroxyacyl-CoA dehydrogenase / 3a,7a,12a-trihydroxy-5b-cholest-24-enoyl-CoA hydratase / enoyl-CoA hydratase 2: HSD17B4 (103244395).
13) (24R,25R)-3alpha,7alpha,12alpha,24-Tetrahydroxy-5beta-cholestanoyl-CoA => 3alpha,7alpha,12alpha-Trihydroxy-5beta-24-oxocholestanoyl-CoA. (24R,25R)-3alpha,7alpha,12alpha,24-Tetrahydroxy-5beta-cholestanoyl-CoA + NAD+ <=> 3alpha,7alpha,12alpha-Trihydroxy-5beta-24-oxocholestanoyl-CoA + NADH + H+ (R04812, EC 1.1.1.-). Catalysed by (3R)-3-hydroxyacyl-CoA dehydrogenase / 3a,7a,12a-trihydroxy-5b-cholest-24-enoyl-CoA hydratase / enoyl-CoA hydratase 2: HSD17B4.
14) 3alpha,7alpha,12alpha-Trihydroxy-5beta-24-oxocholestanoyl-CoA => Choloyl-CoA. Propanoyl-CoA + Choloyl-CoA <=> CoA + 3alpha,7alpha,12alpha-Trihydroxy-5beta-24-oxocholestanoyl-CoA (R03719, EC 2.3.1.176). Catalysed by sterol carrier protein 2: SCP2 (103224800).
15) Choloyl-CoA => Cholic acid. Choloyl-CoA + H2O <=> Cholic acid + CoA (R07296, EC 3.1.2.27). Catalysed by bile acid-CoA:amino acid N-acyltransferase: BAAT (103219118); acyl-CoA thioesterase 8: ACOT8 (103245242).
16) From the product of step 2: 7alpha-Hydroxycholest-4-en-3-one => 7alpha-Hydroxy-5beta-cholestan-3-one. 7alpha-Hydroxy-5beta-cholestan-3-one + NADP+ <=> 7alpha-Hydroxycholest-4-en-3-one + NADPH + H+ (R04817, EC 1.3.1.3). Catalysed by 3-oxo-5-beta-steroid 4-dehydrogenase: AKR1D1.
17) 7alpha-Hydroxy-5beta-cholestan-3-one => 3alpha,7alpha-Dihydroxy-5beta-cholestane. 3alpha,7alpha-Dihydroxy-5beta-cholestane + NAD+ <=> 7alpha-Hydroxy-5beta-cholestan-3-one + NADH + H+ (R04818, EC 1.1.1.50). Catalysed by 3alpha-hydroxysteroid 3-dehydrogenase / chlordecone reductase: AKR1C4. Alternatively: 3alpha,7alpha-Dihydroxy-5beta-cholestane + NADP+ <=> 7alpha-Hydroxy-5beta-cholestan-3-one + NADPH + H+ (R04819, EC 1.1.1.50). Catalysed by 3alpha-hydroxysteroid 3-dehydrogenase / chlordecone reductase: AKR1C4.
18) 3alpha,7alpha-Dihydroxy-5beta-cholestane => 3alpha,7alpha,26-Trihydroxy-5beta-cholestane. 3alpha,7alpha-Dihydroxy-5beta-cholestane + Oxygen + 2 H+ + 2 Reduced adrenal ferredoxin <=> 3alpha,7alpha,26-Trihydroxy-5beta-cholestane + H2O + 2 Oxidized adrenal ferredoxin (R04806, EC 1.14.15.15). Catalysed by cholestanetriol 26-monooxygenase: CYP27A1.
19) 3alpha,7alpha,26-Trihydroxy-5beta-cholestane <=> 3alpha,7alpha-Dihydroxy-5beta-cholestan-26-al (R08758, EC 1.14.15.15). Catalysed by cholestanetriol 26-monooxygenase: CYP27A1.
20) 3alpha,7alpha-Dihydroxy-5beta-cholestan-26-al => 3alpha,7alpha-Dihydroxy-5beta-cholestanate. 3alpha,7alpha-Dihydroxy-5beta-cholestan-26-al + Oxygen + 2 H+ + 2 Reduced adrenal ferredoxin <=> 3alpha,7alpha-Dihydroxy-5beta-cholestanate + H2O + 2 Oxidized adrenal ferredoxin (R08760, EC 1.14.15.15). Catalysed by cholestanetriol 26-monooxygenase: CYP27A1.
21) 3alpha,7alpha-Dihydroxy-5beta-cholestanate => (25R)-3alpha,7alpha-Dihydroxy-5beta-cholestanoyl-CoA. 3alpha,7alpha-Dihydroxy-5beta-cholestanate + ATP + CoA <=> (25R)-3alpha,7alpha-Dihydroxy-5beta-cholestanoyl-CoA + AMP + Diphosphate (R08738, EC 6.2.1.7). Catalysed by solute carrier family 27 (fatty acid transporter), member 5: SLC27A5.
22) (25R)-3alpha,7alpha-Dihydroxy-5beta-cholestanoyl-CoA <=> (25S)-3alpha,7alpha-Dihydroxy-5beta-cholestanoyl-CoA (R08739, EC 5.1.99.4). Catalysed by alpha-methylacyl-CoA racemase: AMACR.
23) (25S)-3alpha,7alpha-Dihydroxy-5beta-cholestanoyl-CoA => (24E)-3alpha,7alpha-Dihydroxy-5beta-cholest-24-enoyl-CoA. (25S)-3alpha,7alpha-Dihydroxy-5beta-cholestanoyl-CoA + Acceptor <=> (24E)-3alpha,7alpha-Dihydroxy-5beta-cholest-24-enoyl-CoA + Reduced acceptor (R08740, EC 1.17.99.3). Catalysed by 3alpha,7alpha,12alpha-trihydroxy-5beta-cholestanoyl-CoA 24-hydroxylase: ACOX2.
24) (24E)-3alpha,7alpha-Dihydroxy-5beta-cholest-24-enoyl-CoA => (24R,25R)-3alpha,7alpha,24-Trihydroxy-5beta-cholestanoyl-CoA. (24E)-3alpha,7alpha-Dihydroxy-5beta-cholest-24-enoyl-CoA + H2O <=> (24R,25R)-3alpha,7alpha,24-Trihydroxy-5beta-cholestanoyl-CoA (R04809, EC 4.2.1.107). Catalysed by (3R)-3-hydroxyacyl-CoA dehydrogenase / 3a,7a,12a-trihydroxy-5b-cholest-24-enoyl-CoA hydratase / enoyl-CoA hydratase 2: HSD17B4.
25) (24R,25R)-3alpha,7alpha,24-Trihydroxy-5beta-cholestanoyl-CoA => 3alpha,7alpha-Dihydroxy-5beta-24-oxocholestanoyl-CoA. (24R,25R)-3alpha,7alpha,24-Trihydroxy-5beta-cholestanoyl-CoA + NAD+ <=> 3alpha,7alpha-Dihydroxy-5beta-24-oxocholestanoyl-CoA + NADH + H+ (R04810, EC 1.1.1.-). Catalysed by (3R)-3-hydroxyacyl-CoA dehydrogenase / 3a,7a,12a-trihydroxy-5b-cholest-24-enoyl-CoA hydratase / enoyl-CoA hydratase 2: HSD17B4.
26) 3alpha,7alpha-Dihydroxy-5beta-24-oxocholestanoyl-CoA => Chenodeoxycholoyl-CoA. Propanoyl-CoA + Chenodeoxycholoyl-CoA <=> CoA + 3alpha,7alpha-Dihydroxy-5beta-24-oxocholestanoyl-CoA (R04811, EC 2.3.1.176). Catalysed by sterol carrier protein 2: SCP2.
27) Chenodeoxycholoyl-CoA => Chenodeoxycholate. Chenodeoxycholate + CoA <=> Chenodeoxycholoyl-CoA + H2O (R03974, EC 3.1.2.27). Catalysed by bile acid-CoA:amino acid N-acyltransferase: BAAT; acyl-CoA thioesterase 8: ACOT8.

Conjugated bile acid biosynthesis, cholate => taurocholate/glycocholate (module M00106, complete in this genome)
1) Cholic acid => Choloyl-CoA. ATP + Cholic acid + CoA <=> AMP + Diphosphate + Choloyl-CoA (R02794, EC 6.2.1.7). Catalysed by solute carrier family 27 (fatty acid transporter), member 5: SLC27A5.
2) Choloyl-CoA => Taurocholate. Choloyl-CoA + Taurine <=> CoA + Taurocholate (R03720, EC 2.3.1.65). Catalysed by bile acid-CoA:amino acid N-acyltransferase: BAAT.
3) From the product of step 1: Choloyl-CoA => Glycocholate. Choloyl-CoA + Glycine <=> CoA + Glycocholate (R03718, EC 2.3.1.65). Catalysed by bile acid-CoA:amino acid N-acyltransferase: BAAT.

Further reactions
- Cholesterol => Cerebrosterol. Cholesterol + [Reduced NADPH---hemoprotein reductase] + Oxygen <=> Cerebrosterol + [Oxidized NADPH---hemoprotein reductase] + H2O (R07207, EC 1.14.14.25). Catalysed by cholesterol 24-hydroxylase: CYP46A1 (103229682).
- Cerebrosterol => (24S)-Cholest-5-ene-3beta,7alpha,24-triol. Cerebrosterol + [Reduced NADPH---hemoprotein reductase] + Oxygen <=> (24S)-Cholest-5-ene-3beta,7alpha,24-triol + [Oxidized NADPH---hemoprotein reductase] + H2O (R07208, EC 1.14.14.26). Catalysed by 24-hydroxycholesterol 7alpha-hydroxylase: CYP39A1 (103221412).
- (24S)-Cholest-5-ene-3beta,7alpha,24-triol => 7alpha,24-Dihydroxy-4-cholesten-3-one. (24S)-Cholest-5-ene-3beta,7alpha,24-triol + NAD+ <=> 7alpha,24-Dihydroxy-4-cholesten-3-one + NADH + H+ (R08721, EC 1.1.1.181). Catalysed by cholest-5-ene-3beta,7alpha-diol 3beta-dehydrogenase: HSD3B7.
- Cholesterol => 25-Hydroxycholesterol. Cholesterol + Reduced acceptor + Oxygen <=> 25-Hydroxycholesterol + Acceptor + H2O (R07218, EC 1.14.99.38). Catalysed by cholesterol 25-hydroxylase: CH25H (103216226).
- 25-Hydroxycholesterol => Cholest-5-ene-3beta,7alpha,25-triol. 25-Hydroxycholesterol + [Reduced NADPH---hemoprotein reductase] + Oxygen <=> Cholest-5-ene-3beta,7alpha,25-triol + [Oxidized NADPH---hemoprotein reductase] + H2O (R07209, EC 1.14.14.29). Catalysed by 25/26-hydroxycholesterol 7alpha-hydroxylase: CYP7B1 (103236887).
- Cholest-5-ene-3beta,7alpha,25-triol => 7alpha,25-Dihydroxy-4-cholesten-3-one. Cholest-5-ene-3beta,7alpha,25-triol + NAD+ <=> 7alpha,25-Dihydroxy-4-cholesten-3-one + NADH + H+ (R08723, EC 1.1.1.181). Catalysed by cholest-5-ene-3beta,7alpha-diol 3beta-dehydrogenase: HSD3B7.
- Cholesterol => Cholest-5-ene-3beta,26-diol. Cholesterol + Oxygen + 2 H+ + 2 Reduced adrenal ferredoxin <=> Cholest-5-ene-3beta,26-diol + H2O + 2 Oxidized adrenal ferredoxin (R08505, EC 1.14.15.15). Catalysed by cholestanetriol 26-monooxygenase: CYP27A1.
- Cholest-5-ene-3beta,26-diol => 7alpha,27-Dihydroxycholesterol. Cholest-5-ene-3beta,26-diol + [Reduced NADPH---hemoprotein reductase] + Oxygen <=> 7alpha,27-Dihydroxycholesterol + [Oxidized NADPH---hemoprotein reductase] + H2O (R07372, EC 1.14.14.23, 1.14.14.29). Catalysed by cholesterol 7alpha-monooxygenase: CYP7A1; 25/26-hydroxycholesterol 7alpha-hydroxylase: CYP7B1.
- 7alpha,27-Dihydroxycholesterol => 7alpha,26-Dihydroxy-4-cholesten-3-one. 7alpha,27-Dihydroxycholesterol + NAD+ <=> 7alpha,26-Dihydroxy-4-cholesten-3-one + NADH + H+ (R08724, EC 1.1.1.181). Catalysed by cholest-5-ene-3beta,7alpha-diol 3beta-dehydrogenase: HSD3B7.
- 3beta-Hydroxy-5-cholestenoate => 3beta,7alpha-Dihydroxy-5-cholestenoate. 3beta-Hydroxy-5-cholestenoate + Oxygen + NADPH + H+ <=> 3beta,7alpha-Dihydroxy-5-cholestenoate + NADP+ + H2O (R08727, EC 1.14.14.29). Catalysed by 25/26-hydroxycholesterol 7alpha-hydroxylase: CYP7B1.
- 3beta,7alpha-Dihydroxy-5-cholestenoate => 7alpha-Hydroxy-3-oxo-4-cholestenoate. 3beta,7alpha-Dihydroxy-5-cholestenoate + NAD+ <=> 7alpha-Hydroxy-3-oxo-4-cholestenoate + NADH + H+ (R08728, EC 1.1.1.181). Catalysed by cholest-5-ene-3beta,7alpha-diol 3beta-dehydrogenase: HSD3B7.
- 3alpha,7alpha-Dihydroxy-5beta-cholestane => 3alpha,7alpha,12alpha-Trihydroxy-5beta-cholestane. 3alpha,7alpha-Dihydroxy-5beta-cholestane + [Reduced NADPH---hemoprotein reductase] + Oxygen <=> 3alpha,7alpha,12alpha-Trihydroxy-5beta-cholestane + [Oxidized NADPH---hemoprotein reductase] + H2O (R07204, EC 1.14.14.139). Catalysed by sterol 12-alpha-hydroxylase: CYP8B1.
- Glycine + Chenodeoxycholoyl-CoA => Glycochenodeoxycholate. Chenodeoxycholoyl-CoA + Glycine <=> Glycochenodeoxycholate + CoA (R08744, EC 2.3.1.65). Catalysed by bile acid-CoA:amino acid N-acyltransferase: BAAT.
- Chenodeoxycholate => Chenodeoxycholoyl-CoA. Chenodeoxycholoyl-CoA + AMP + Diphosphate <=> Chenodeoxycholate + CoA + ATP (R08743, EC 6.2.1.7). Catalysed by solute carrier family 27 (fatty acid transporter), member 5: SLC27A5.
- Taurine + Chenodeoxycholoyl-CoA => Taurochenodeoxycholate. Chenodeoxycholoyl-CoA + Taurine <=> Taurochenodeoxycholate + CoA (R08745, EC 2.3.1.65). Catalysed by bile acid-CoA:amino acid N-acyltransferase: BAAT.

Modules complete in this genome
- Bile acid biosynthesis, cholesterol => cholate/chenodeoxycholate (M00104)
- Conjugated bile acid biosynthesis, cholate => taurocholate/glycocholate (M00106)
- beta-Oxidation, peroxisome, tri/dihydroxycholestanoyl-CoA => choloyl/chenodeoxycholoyl-CoA (M00862)
